Organism: Niallia circulans. Proteins placed by automatic annotation (unreviewed entries).

Sub-pathway: S-adenosyl-L-methionine from L-methionine
Step 1 of 1: methionine adenosyltransferase (EC 2.5.1.6). Genes: metK (ABW02_22545, A0A0J1I756)
  L-methionine + ATP + H2O = S-adenosyl-L-methionine + phosphate + diphosphate [RHEA:21080]

Pathway: S-adenosyl-L-methionine biosynthesis (amino-acid biosynthesis) in Niallia circulans.
